2-deoxy-D-ribose 1-phosphate degradation in Burkholderia puraquae

Class: Carbohydrate degradation. Proteins placed by automatic annotation (unreviewed entries).

Sub-pathway: D-glyceraldehyde 3-phosphate and acetaldehyde from 2-deoxy-alpha-D-ribose 1-phosphate
Step 2 of 2: deoxyribose-phosphate aldolase (EC 4.1.2.4). Genes: deoC (B7G54_36910, A0A1X1P5B1)
  2-deoxy-D-ribose 5-phosphate = D-glyceraldehyde 3-phosphate + acetaldehyde [RHEA:12821]
